L-methionine biosynthesis via de novo pathway in Stackebrandtia nassauensis DSM 44728

Class: Amino-acid biosynthesis. Proteins placed by automatic annotation (unreviewed entries).

Sub-pathway: L-homoserine from L-aspartate
Step 1 of 3: aspartate kinase (EC 2.7.2.4). Genes: Snas_0493 (D3Q5Q9)
  L-aspartate + ATP = 4-phospho-L-aspartate + ADP [RHEA:23776]
Step 2 of 3: aspartate-semialdehyde dehydrogenase (EC 1.2.1.11). Genes: Snas_0494 (D3Q5R0)
  L-aspartate 4-semialdehyde + phosphate + NADP(+) = 4-phospho-L-aspartate + NADPH + H(+) [RHEA:24284]
Step 3 of 3: homoserine dehydrogenase (EC 1.1.1.3). Genes: Snas_5546 (D3PWV3)
  L-homoserine + NAD(+) = L-aspartate 4-semialdehyde + NADH + H(+) [RHEA:15757]
  L-homoserine + NADP(+) = L-aspartate 4-semialdehyde + NADPH + H(+) [RHEA:15761]

Sub-pathway: L-methionine from L-homocysteine (MetE route)
Step 1 of 1: 5-methyltetrahydropteroyltriglutamate--homocysteine S-methyltransferase (EC 2.1.1.14). Genes: metE (Snas_5060, D3QAQ0)
  5-methyltetrahydropteroyltri-L-glutamate + L-homocysteine = tetrahydropteroyltri-L-glutamate + L-methionine [RHEA:21196]

Sub-pathway: L-methionine from L-homocysteine (MetH route)
Step 1 of 1: methionine synthase (EC 2.1.1.13). Genes: Snas_4499 (D3Q595)
  (6S)-5-methyl-5,6,7,8-tetrahydrofolate + L-homocysteine = (6S)-5,6,7,8-tetrahydrofolate + L-methionine [RHEA:11172]
